# Nucleotide excision repair - Jeotgalibaca ciconiae
KEGG pathway jeh03420
Organism: Jeotgalibaca ciconiae (Prokaryotes > Bacteria > Bacilli > Jeotgalibaca)
Projected from a reference pathway through KEGG orthologs, so not all of it need apply to this organism.
Class: Genetic Information Processing > Replication and repair

Nucleotide excision repair (NER) is a mechanism to recognize and repair bulky DNA damage caused by compounds, environmental carcinogens, and exposure to UV-light. In humans hereditary defects in the NER pathway are linked to at least three diseases: xeroderma pigmentosum (XP), Cockayne syndrome (CS), and trichothiodystrophy (TTD). The repair of damaged DNA involves at least 30 polypeptides within two different sub-pathways of NER known as transcription-coupled repair (TCR-NER) and global genome repair (GGR-NER). TCR refers to the expedited repair of lesions located in the actively transcribed strand of genes by RNA polymerase II (RNAP II). In GGR-NER the first step of damage recognition involves XPC-hHR23B complex together with XPE complex (in prokaryotes, uvrAB complex). The following steps of GGR-NER and TCR-NER are similar.

## Genes
  mfd (EJN90_03680): transcription-repair coupling factor [K03723; EC 5.6.2.4]
  uvrA (EJN90_08100): excinuclease ABC subunit UvrA [K03701]
  uvrB (EJN90_11320): excinuclease ABC subunit UvrB [K03702]
  uvrC (EJN90_08485): excinuclease ABC subunit UvrC [K03703]
  EJN90_01700: damage-inducible protein [K03657; EC 5.6.2.4]
  pcrA (EJN90_08335): DNA helicase PcrA [K03657; EC 5.6.2.4]
  polA (EJN90_10475): DNA polymerase I [K02335; EC 2.7.7.7]
  ligA (EJN90_08340): NAD-dependent DNA ligase LigA [K01972; EC 6.5.1.2]
